Pathway: Carbon fixation pathways in prokaryotes - Streptococcus alactolyticus
KEGG pathway sacy00720
Organism: Streptococcus alactolyticus (Prokaryotes > Bacteria > Bacilli > Streptococcus)
Genes are placed on KEGG's reference pathway by orthology. The organism may not use every step.
Class: Metabolism > Energy metabolism

Carbon fixation is an important pathway for autotrophs living in various environments. Plants and cyanobacteria fix CO2 as organic compounds using solar energy mainly by the reductive pentose phosphate cycle (also called Calvin cycle, Calvin-Benson cycle, or Calvin-Benson-Bassham cycle). There are, at least, five additional carbon fixation pathways known to exist in autotrophic bacteria and archaea, which differ in reducing compounds, energy source, and oxygen sensitivity of enzymes. (i) The reductive citric acid cycle (Arnon-Buchanan cycle) is found in microaerophiles and anaerobes, such as green sulfur bacteria. In one complete turn of this cycle, four molecules of CO2 are fixed by the enzymes that are sensitive to oxygen, resulting in the production of one molecule of oxaloacetate, which is itself an intermediate of the cycle. (ii) The reductive acetyl-CoA pathway (Wood-Ljungdahl pathway) is found in strictly anaerobic bacteria and archaea (Proteobacteria, Planctomycetes, Spirochaetes, and Euryarchaeota), some of which are methane-forming. A bifunctional enzyme, carbon monoxide dehydrogenase/acetyl-CoA synthase, catalyzes the reactions from CO2 to CO and from CO2 to a methyl group, and then to generate acetyl-CoA. (iii) The 3-hydroxypropionate bicycle is found in some green non-sulphur bacteria of the family Chloroflexaceae. In one complete turn of this bicycle, three molecules of bicarbonate are converted into one molecule of pyruvate. In addition, this bicycle provides the secondary benefit of useful intermediates for biosynthesis: acetyl-CoA, glyoxylate, and succinyl-CoA. (iv) The hydroxypropionate-hydroxybutyrate cycle is found in aerobic Crenarchaeota, Acidianus, Metallosphaera, and Sulfolobales. Some of the intermediates and the carboxylation reactions are the same as in the 3-hydroxypropionate bicycle. One complete turn of this cycle generates two molecules of acetyl-CoA, one of which is reutilized in the the cycle and the other is removed for cell material biosynthesis. (v) The dicarboxylate-hydroxybutyrate cycle was named after its intermediates: succinate (a kind of dicarboxylate) and hydroxybutyrate. This cycle has been found only in Ignicoccus hospitals, a strictly anaerobic hyperthermophilic archaea. Recent genome study suggests that this cycle may exist in Desulfurococcales (to which Ignicoccus belongs) and Thermoproteales (a taxon close to the origin of archaea). The first half of the cycle, from acetyl-CoA to succinate-CoA, corresponds to the reductive citric acid cycle and the latter half of the cycle, from succinate-CoA to two molecules of acetyl-CoA, corresponds to the hydroxypropionate-hydroxybutyrate cycle.

Phosphate acetyltransferase-acetate kinase pathway, acetyl-CoA => acetate (module M00579, complete in this genome):
(1) Acetyl-CoA <=> Acetyl phosphate. Acetyl-CoA + Orthophosphate <=> CoA + Acetyl phosphate (R00230, EC 2.3.1.8). Catalysed by phosphate acetyltransferase: pta (O6R09_04700).
(2) Acetyl phosphate <=> Acetate. ATP + Acetate <=> ADP + Acetyl phosphate (R00315, EC 2.7.2.1). Catalysed by acetate kinase: O6R09_00720.

Further reactions:
Acetyl-CoA => Malonyl-CoA. ATP + Acetyl-CoA + HCO3- <=> ADP + Orthophosphate + Malonyl-CoA (R00742, EC 6.4.1.2). Catalysed by acetyl-CoA carboxylase, biotin carboxylase subunit: accC (O6R09_01680); acetyl-CoA carboxylase carboxyl transferase subunit alpha: O6R09_01690; acetyl-CoA carboxylase carboxyl transferase subunit beta: accD (O6R09_01685); acetyl-CoA carboxylase biotin carboxyl carrier protein: accB (O6R09_01670).
Phosphoenolpyruvate => Oxaloacetate. Orthophosphate + Oxaloacetate <=> H2O + Phosphoenolpyruvate + CO2 (R00345, EC 4.1.1.31). Catalysed by phosphoenolpyruvate carboxylase: ppc (O6R09_06465).
2-Oxoglutarate => Isocitrate. Isocitrate + NADP+ <=> 2-Oxoglutarate + CO2 + NADPH + H+ (R00267, EC 1.1.1.42). Catalysed by isocitrate dehydrogenase: icd (O6R09_03000).
Isocitrate => cis-Aconitate. Isocitrate <=> cis-Aconitate + H2O (R01900, EC 4.2.1.3). Catalysed by aconitate hydratase: acnA (O6R09_02990).
cis-Aconitate => Citrate. Citrate <=> cis-Aconitate + H2O (R01325, EC 4.2.1.3). Catalysed by aconitate hydratase: acnA.
Formate + Tetrahydrofolate => 10-Formyltetrahydrofolate. Tetrahydrofolate + Formate + ATP <=> ADP + Orthophosphate + 10-Formyltetrahydrofolate (R00943, EC 6.3.4.3). Catalysed by formate--tetrahydrofolate ligase: O6R09_04645.
10-Formyltetrahydrofolate => 5,10-Methenyltetrahydrofolate. 5,10-Methenyltetrahydrofolate + H2O <=> 10-Formyltetrahydrofolate + H+ (R01655, EC 3.5.4.9). Catalysed by methylenetetrahydrofolate dehydrogenase (NADP+) / methenyltetrahydrofolate cyclohydrolase: O6R09_02650.
5,10-Methenyltetrahydrofolate => 5,10-Methylenetetrahydrofolate. 5,10-Methylenetetrahydrofolate + NADP+ <=> 5,10-Methenyltetrahydrofolate + NADPH (R01220, EC 1.5.1.5). Catalysed by methylenetetrahydrofolate dehydrogenase (NADP+) / methenyltetrahydrofolate cyclohydrolase: O6R09_02650.

Modules complete in this genome:
Phosphate acetyltransferase-acetate kinase pathway, acetyl-CoA => acetate (M00579)
